Organism: Homo sapiens

Components:
- MAST3 (Microtubule-associated serine/threonine-protein kinase 3, UniProt O60307)
- PSG1 (Pregnancy-specific beta-1-glycoprotein 1, UniProt P11464)
- PSG4 (Pregnancy-specific beta-1-glycoprotein 4, UniProt Q00888)
- PSG3 (Pregnancy-specific beta-1-glycoprotein 3, UniProt Q16557)
- FREM2 (FRAS1-related extracellular matrix protein 2, UniProt Q5SZK8)
- CELSR3 (Cadherin EGF LAG seven-pass G-type receptor 3, UniProt Q9NYQ7)
- PSG8 (Pregnancy-specific beta-1-glycoprotein 8, UniProt Q9UQ74)

hu.MAP: huMAP3_11277.1
Evidence: machine learning method evidence used in automatic assertion (ECO:0008004)

Complex: Predicted complex CELSR3-FREM2-MAST3-PSG1 and others
Complex Portal accession: CPX-16486